(S)-3-hydroxy-3-methylglutaryl-CoA degradation in Pandoraea eparura

Class: Metabolic intermediate metabolism. Proteins placed by automatic annotation (unreviewed entries).

Sub-pathway: acetoacetate from (S)-3-hydroxy-3-methylglutaryl-CoA
Step 1 of 1: hydroxymethylglutaryl-CoA lyase (EC 4.1.3.4). Genes: liuE (PEP31012_01338, A0A5E4TGP0)
  (3S)-3-hydroxy-3-methylglutaryl-CoA = acetoacetate + acetyl-CoA [RHEA:24404]
